Nucleotide excision repair - Paracrocinitomix mangrovi
KEGG pathway crm03420
Organism: Paracrocinitomix mangrovi (Prokaryotes > Bacteria > Bacteroidota > Paracrocinitomix)
Projected from a reference pathway through KEGG orthologs, so not all of it need apply to this organism.
Class: Genetic Information Processing > Replication and repair

Nucleotide excision repair (NER) is a mechanism to recognize and repair bulky DNA damage caused by compounds, environmental carcinogens, and exposure to UV-light. In humans hereditary defects in the NER pathway are linked to at least three diseases: xeroderma pigmentosum (XP), Cockayne syndrome (CS), and trichothiodystrophy (TTD). The repair of damaged DNA involves at least 30 polypeptides within two different sub-pathways of NER known as transcription-coupled repair (TCR-NER) and global genome repair (GGR-NER). TCR refers to the expedited repair of lesions located in the actively transcribed strand of genes by RNA polymerase II (RNAP II). In GGR-NER the first step of damage recognition involves XPC-hHR23B complex together with XPE complex (in prokaryotes, uvrAB complex). The following steps of GGR-NER and TCR-NER are similar.

## Genes
* mfd (K6119_09385): transcription-repair coupling factor [K03723; EC 5.6.2.4]
* uvrA (K6119_01660): excinuclease ABC subunit UvrA [K03701]
* uvrA (K6119_03570): excinuclease ABC subunit UvrA [K03701]
* uvrB (K6119_19260): excinuclease ABC subunit UvrB [K03702]
* uvrC (K6119_13775): excinuclease ABC subunit UvrC [K03703]
* K6119_06625: UvrD-helicase domain-containing protein [K03657; EC 5.6.2.4]
* polA (K6119_14700): DNA polymerase I [K02335; EC 2.7.7.7]
* ligA (K6119_19400): NAD-dependent DNA ligase LigA [K01972; EC 6.5.1.2]
